L-lysine biosynthesis via DAP pathway in Enterococcus gallinarum

Class: Amino-acid biosynthesis. Proteins placed by automatic annotation (unreviewed entries).

Sub-pathway: (S)-tetrahydrodipicolinate from L-aspartate
Step 1 of 4: aspartate kinase (EC 2.7.2.4). Genes: thrA (NCTC12360_02870, A0A366U568)
  L-aspartate + ATP = 4-phospho-L-aspartate + ADP [RHEA:23776]
Step 2 of 4: aspartate-semialdehyde dehydrogenase (EC 1.2.1.11). Genes: asd (NCTC12360_02754, A0A376H0C1)
  L-aspartate 4-semialdehyde + phosphate + NADP(+) = 4-phospho-L-aspartate + NADPH + H(+) [RHEA:24284]
Step 3 of 4: 4-hydroxy-tetrahydrodipicolinate synthase (EC 4.3.3.7). Genes: dapA_1 (NCTC12360_01868, A0A376GZH7), dapA_2 (NCTC12360_02762, A0A376H5Z8)
  L-aspartate 4-semialdehyde + pyruvate = (2S,4S)-4-hydroxy-2,3,4,5-tetrahydrodipicolinate + H2O + H(+) [RHEA:34171]
Step 4 of 4: 4-hydroxy-tetrahydrodipicolinate reductase (EC 1.17.1.8). Genes: dapB (NCTC12360_02761, A0A1L8TV96)
  (S)-2,3,4,5-tetrahydrodipicolinate + NAD(+) + H2O = (2S,4S)-4-hydroxy-2,3,4,5-tetrahydrodipicolinate + NADH + H(+) [RHEA:35323]
  (S)-2,3,4,5-tetrahydrodipicolinate + NADP(+) + H2O = (2S,4S)-4-hydroxy-2,3,4,5-tetrahydrodipicolinate + NADPH + H(+) [RHEA:35331]

Sub-pathway: LL-2,6-diaminopimelate from (S)-tetrahydrodipicolinate (acetylase route)
Step 1 of 3: tetrahydrodipicolinate N-acetyltransferase (EC 2.3.1.89). Genes: dapH (NCTC12360_02760, A0A1L8TV60)
  (S)-2,3,4,5-tetrahydrodipicolinate + acetyl-CoA + H2O = L-2-acetamido-6-oxoheptanedioate + CoA [RHEA:13085]

Sub-pathway: DL-2,6-diaminopimelate from LL-2,6-diaminopimelate
Step 1 of 1: diaminopimelate epimerase (EC 5.1.1.7). Genes: dapF (NCTC12360_02765, A0A1L8TV41)
  (2S,6S)-2,6-diaminopimelate = meso-2,6-diaminopimelate [RHEA:15393]

Sub-pathway: L-lysine from DL-2,6-diaminopimelate
Step 1 of 1: diaminopimelate decarboxylase (EC 4.1.1.20). Genes: lysA (NCTC12360_02764, A0A376H0D4)
  meso-2,6-diaminopimelate + H(+) = L-lysine + CO2 [RHEA:15101]
